Novobiocin biosynthesis - Pseudoduganella armeniaca
KEGG pathway masz00401
Organism: Pseudoduganella armeniaca (Prokaryotes > Bacteria > Betaproteobacteria > Pseudoduganella)
The steps and any description are KEGG's general ones. This genome's genes are matched to them by orthology.
Class: Metabolism > Biosynthesis of other secondary metabolites

## Reactions
  L-Tyrosine <=> 3-(4-Hydroxyphenyl)pyruvate. L-Tyrosine + 2-Oxoglutarate <=> 3-(4-Hydroxyphenyl)pyruvate + L-Glutamate (R00734, EC 2.6.1.57, 2.6.1.9). Catalysed by histidinol-phosphate aminotransferase: C9I28_00875, C9I28_09290; aromatic-amino-acid transaminase: C9I28_21120.
  Prephenate => 3-(4-Hydroxyphenyl)pyruvate. Prephenate + NAD+ <=> 3-(4-Hydroxyphenyl)pyruvate + CO2 + NADH + H+ (R01728, EC 1.3.1.12). Catalysed by prephenate dehydrogenase: C9I28_09295.
